Phosphatidylethanolamine biosynthesis in Amycolatopsis sulphurea

Class: Phospholipid metabolism. Proteins placed by automatic annotation (unreviewed entries).

Sub-pathway: phosphatidylethanolamine from CDP-diacylglycerol
Step 2 of 2: phosphatidylserine decarboxylase (EC 4.1.1.65). Genes: psd (ATK36_4077, A0A2A9FCQ7)
  a 1,2-diacyl-sn-glycero-3-phospho-L-serine + H(+) = a 1,2-diacyl-sn-glycero-3-phosphoethanolamine + CO2 [RHEA:20828]
